A KEGG organism pathway
Organism: Gorilla gorilla gorilla (western lowland gorilla) (Eukaryotes > Animals > Mammals > Primates)
The steps and any description are KEGG's general ones. This genome's genes are matched to them by orthology.

Interactions and regulation (reference wiring, genes placed by orthology)
* TLR1 binds TLR2.
* TLR2 activates RAC1 and the complex of MYD88 + TOLLIP + TIRAP.
* RAC1 activates PIK3CA group (PIK3CA, PIK3CD, PIK3CB, PIK3R3, PIK3R1, PIK3R2).
* PIK3CA group indirectly activates AKT2/AKT3/AKT1.
* AKT2/AKT3/AKT1 indirectly activates NFKB1/RELA.
* NFKB1/RELA induces expression of TNF, IL1B, IL6, IL12A/IL12B, CXCL8, CCL5, CCL3/101139671 [CCL3]/129533794 [CCL3] and 101123729 [CCL4]/101140367 [CCL4]/129533812 [CCL4].
* LY96 binds TLR4.
* TLR4 activates MYD88 and TICAM2.
* TICAM2 activates TICAM1.
* TICAM1 activates TRAF3 and the complex of TRAF6 + RIPK1.
* The complex of TRAF6 + RIPK1 activates MAP3K7.
* MAP3K7 activates IKBKB, MAP2K3/MAP2K6 and MAP2K4/MAP2K7/101154090 [MAP2K4] by phosphorylation.
* IKBKB phosphorylates NFKBIA.
* NFKBIA inhibits NFKB1/RELA.
* MAP2K4/MAP2K7/101154090 [MAP2K4] phosphorylates MAPK8/MAPK10/MAPK9.
* MAPK8/MAPK10/MAPK9 phosphorylates FOS/JUN.
* FOS/JUN induces expression of TNF, IL1B, IL6, IL12A/IL12B, CXCL8, CCL5, CCL3/101139671 [CCL3]/129533794 [CCL3] and 101123729 [CCL4]/101140367 [CCL4]/129533812 [CCL4].
* MAP2K3/MAP2K6 phosphorylates MAPK12 group (MAPK12, MAPK11, MAPK13, MAPK14).
* MAPK12 group activates FOS/JUN.
* TRAF3 activates the complex of TBK1 + IKBKE.
* The complex of TBK1 + IKBKE activates IRF7 and IRF3 by phosphorylation.
* IRF7 induces expression of IFNA21 group (IFNA21, IFNA6, IFNA2, IFNA8, 101138981 [IFNA], 101139336 [IFNA], 101139713 [IFNA], 101140412 [IFNA], 101141543 [IFNA], 101142673 [IFNA], 115935827 [IFNA], 115935828 [IFNA], 115935829 [IFNA], 115935831 [IFNA], 115935832 [IFNA], 115935833 [IFNA], 115935834 [IFNA], 134756937 [IFNA]) and IFNB1.
* IRF3 induces expression of CD40, CD80, CD86, IFNB1, CXCL10, CXCL11 and CXCL9.
* MYD88 activates the complex of IRAK1 + IRAK4 and FADD.
* FADD activates CASP8.
* The complex of IRAK1 + IRAK4 activates TRAF6.
* TRAF6 activates MAP3K7 and IRF5.
* IRF5 induces expression of TNF, IL1B, IL6, IL12A/IL12B, CXCL8, CCL5, CCL3/101139671 [CCL3]/129533794 [CCL3], IFNA21 group and IFNB1.
* IRF5 is linked to 101123729 [CCL4]/101140367 [CCL4]/129533812 [CCL4] (relation type not given).
* TLR6 binds TLR2.
* CD14 activates TLR4.
* The complex of MYD88 + TIRAP activates TRAF6.
* TAB1 binds TAB2 and MAP3K7.
* The complex of IKBKB + CHUK + IKBKG/115932121 [IKBKG] activates NFKB1.
* TLR5 activates MYD88.
* RIPK1 inhibits TRAF6.
* MAP3K8 inhibits NFKB1.
* MAP3K8 phosphorylates MAP2K1/MAP2K2.
* MAP2K1/MAP2K2 phosphorylates MAPK3/MAPK1.
* MAPK3/MAPK1 activates FOS/JUN.
* 101154047 [TLR9] activates MYD88.
* MYD88 activates IRAK1.
* TLR3 activates TICAM1.
* TLR7/TLR8 binds MYD88.
* IRAK4 binds TRAF6.
* IRAK4 activates IRAK1 by phosphorylation.
* IRAK1 activates IRF7 by phosphorylation.
* TRAF6 activates IRF7 by phosphorylation.
* SPP1 activates IRF7.
* CHUK phosphorylates IRF7.
* IFNA21 group activates IFNAR1/IFNAR2.
* IFNAR1/IFNAR2 activates JAK1 and TYK2.
* TYK2 activates the complex of IRF9 + STAT2 + STAT1.
* The complex of IRF9 + STAT2 + STAT1 induces expression of CXCL10 and CXCL11.
* JAK1 activates the complex of IRF9 + STAT2 + STAT1.
* IFNB1 activates IFNAR1/IFNAR2.
* STAT1 induces expression of CXCL9.

Genes
* PIK3CA (101143811): phosphatidylinositol 4,5-bisphosphate 3-kinase catalytic subunit alpha isoform [K00922; EC 2.7.1.153]
* PIK3CD (101146434): phosphatidylinositol 4,5-bisphosphate 3-kinase catalytic subunit delta isoform isoform X1 [K00922; EC 2.7.1.153]
* PIK3CB (101152123): phosphatidylinositol 4,5-bisphosphate 3-kinase catalytic subunit beta isoform [K00922; EC 2.7.1.153]
* CTSK (101145486): cathepsin K [K01371; EC 3.4.22.38]
* FADD (101134274): FAS-associated death domain protein [K02373]
* NFKB1 (101153465): nuclear factor NF-kappa-B p105 subunit isoform X1 [K02580]
* PIK3R3 (101129336): phosphatidylinositol 3-kinase regulatory subunit gamma isoform X1 [K02649]
* PIK3R1 (101130978): phosphatidylinositol 3-kinase regulatory subunit alpha isoform X2 [K02649]
* PIK3R2 (101135298): phosphatidylinositol 3-kinase regulatory subunit beta [K02649]
* RIPK1 (101153833): receptor-interacting serine/threonine-protein kinase 1 isoform X1 [K02861; EC 2.7.11.1]
* TNF (129534132): tumor necrosis factor [K03156]
* CD40 (101126651): tumor necrosis factor receptor superfamily member 5 isoform X2 [K03160]
* TRAF3 (101136595): TNF receptor-associated factor 3 [K03174]
* TRAF6 (101152087): TNF receptor-associated factor 6 [K03175; EC 2.3.2.27]
* MAP2K1 (101132391): dual specificity mitogen-activated protein kinase kinase 1 isoform X1 [K04368; EC 2.7.12.2]
* MAP2K2 (101126885): dual specificity mitogen-activated protein kinase kinase 2 [K04369; EC 2.7.12.2]
* MAPK3 (101135988): LOW QUALITY PROTEIN: mitogen-activated protein kinase 3 [K04371; EC 2.7.11.24]
* MAPK1 (101140164): mitogen-activated protein kinase 1 [K04371; EC 2.7.11.24]
* FOS (101127590): proto-oncogene c-Fos [K04379]
* CD14 (101147111): monocyte differentiation antigen CD14 [K04391]
* RAC1 (101135430): ras-related C3 botulinum toxin substrate 1 [K04392]
* CASP8 (101138898): caspase-8 isoform X1 [K04398; EC 3.4.22.61]
* TAB1 (101138846): TGF-beta-activated kinase 1 and MAP3K7-binding protein 1 isoform X2 [K04403]
* TAB2 (101126531): TGF-beta-activated kinase 1 and MAP3K7-binding protein 2 [K04404]
* MAP3K8 (101133328): mitogen-activated protein kinase kinase kinase 8 isoform X1 [K04415; EC 2.7.11.25]
* MAP3K7 (101144707): mitogen-activated protein kinase kinase kinase 7 isoform X2 [K04427; EC 2.7.11.25]
* MAP2K4 (101143954): dual specificity mitogen-activated protein kinase kinase 4 isoform X1 [K04430; EC 2.7.12.2]
* 101154090: dual specificity mitogen-activated protein kinase kinase 4 [K04430; EC 2.7.12.2]
* MAP2K7 (101124339): dual specificity mitogen-activated protein kinase kinase 7 isoform X4 [K04431; EC 2.7.12.2]
* MAP2K3 (101145420): dual specificity mitogen-activated protein kinase kinase 3 isoform X1 [K04432; EC 2.7.12.2]
* MAP2K6 (101142374): dual specificity mitogen-activated protein kinase kinase 6 [K04433; EC 2.7.12.2]
* MAPK8 (101124033): mitogen-activated protein kinase 8 isoform X2 [K04440; EC 2.7.11.24]
* MAPK10 (101133141): mitogen-activated protein kinase 10 isoform X1 [K04440; EC 2.7.11.24]
* MAPK9 (101152026): mitogen-activated protein kinase 9 isoform X1 [K04440; EC 2.7.11.24]
* MAPK12 (101134492): mitogen-activated protein kinase 12 isoform X1 [K04441; EC 2.7.11.24]
* MAPK11 (101134843): mitogen-activated protein kinase 11 [K04441; EC 2.7.11.24]
* MAPK13 (101148438): mitogen-activated protein kinase 13 isoform X3 [K04441; EC 2.7.11.24]
* MAPK14 (101152640): mitogen-activated protein kinase 14 isoform X1 [K04441; EC 2.7.11.24]
* JUN (101145729): transcription factor AP-1 [K04448]
* AKT2 (101137723): RAC-beta serine/threonine-protein kinase isoform X1 [K04456; EC 2.7.11.1]
* AKT3 (101138019): RAC-gamma serine/threonine-protein kinase [K04456; EC 2.7.11.1]
* AKT1 (129526696): RAC-alpha serine/threonine-protein kinase [K04456; EC 2.7.11.1]
* CHUK (101137405): inhibitor of nuclear factor kappa-B kinase subunit alpha isoform X1 [K04467; EC 2.7.11.10]
* IL1B (101130571): interleukin-1 beta [K04519]
* IRF9 (101146951): interferon regulatory factor 9 isoform X4 [K04693]
* MYD88 (101141837): myeloid differentiation primary response protein MyD88 [K04729]
* IRAK1 (101140803): interleukin-1 receptor-associated kinase 1 isoform X1 [K04730; EC 2.7.11.1]
* IRAK4 (101141826): interleukin-1 receptor-associated kinase 4 isoform X1 [K04733; EC 2.7.11.1]
* NFKBIA (101128204): NF-kappa-B inhibitor alpha [K04734]
* RELA (101150285): transcription factor p65 [K04735]
* IFNAR1 (101141158): interferon alpha/beta receptor 1 [K05130]
* IFNAR2 (101140784): interferon alpha/beta receptor 2 isoform X1 [K05131]
* TLR1 (101127222): toll-like receptor 1 precursor [K05398]
* LBP (101124968): lipopolysaccharide-binding protein [K05399]
* LY96 (101129198): lymphocyte antigen 96 precursor [K05400]
* TLR3 (101141488): toll-like receptor 3 precursor [K05401]
* TOLLIP (101153660): toll-interacting protein [K05402]
* TIRAP (101139748): toll/interleukin-1 receptor domain-containing adapter protein [K05403]
* TLR7 (101151944): toll-like receptor 7 [K05404]
* IL6 (101151687): interleukin-6 isoform X1 [K05405]
* IL12A (101150677): interleukin-12 subunit alpha isoform X1 [K05406]
* 101139671: uncharacterized protein LOC101139671 [K05408]
* CCL3 (101153934): C-C motif chemokine 3 [K05408]
* 129533794: C-C motif chemokine 3-like 1 [K05408]
* TICAM2 (101149137): TIR domain-containing adapter molecule 2 [K05409]
* TBK1 (101138038): serine/threonine-protein kinase TBK1 isoform X1 [K05410; EC 2.7.11.10]
* IRF3 (101144709): interferon regulatory factor 3 isoform X2 [K05411]
* CD80 (101149580): T-lymphocyte activation antigen CD80 [K05412]
* CD86 (101139275): T-lymphocyte activation antigen CD86 [K05413]
* IFNA21 (101137870): interferon alpha-21 [K05414]
* 101138981: interferon alpha-17 [K05414]
* 101139336: interferon alpha-16 [K05414]
* 101139713: interferon alpha-14 [K05414]
* 101140412: interferon alpha-5 [K05414]
* IFNA6 (101141176): interferon alpha-6 [K05414]
* 101141543: interferon alpha-1/13 [K05414]
* IFNA2 (101141916): interferon alpha-2 [K05414]
* IFNA8 (101142301): interferon alpha-8 [K05414]
* 101142673: interferon alpha-1/13 [K05414]
* 115935827: interferon alpha-4 [K05414]
* 115935828: interferon alpha-7 [K05414]
* 115935829: interferon alpha-4-like [K05414]
* 115935831: interferon alpha-16-like [K05414]
* 115935832: interferon alpha-7 [K05414]
* 115935833: interferon alpha-7 [K05414]
* 115935834: interferon alpha-7 [K05414]
* 134756937: interferon alpha [K05414]
* IFNB1 (101137136): interferon beta [K05415]
* CXCL9 (101146258): C-X-C motif chemokine 9 [K05416]
* IL12B (101141274): interleukin-12 subunit beta [K05425]
* TICAM1 (101143359): TIR domain-containing adapter molecule 1 [K05842]
* SPP1 (101139661): osteopontin isoform X1 [K06250]
* IKBKB (101141659): inhibitor of nuclear factor kappa-B kinase subunit beta isoform X1 [K07209; EC 2.7.11.10]
* IKBKG (101145841): NF-kappa-B essential modulator isoform X1 [K07210]
* 115932121: NF-kappa-B essential modulator-like [K07210]
* IKBKE (101125384): inhibitor of nuclear factor kappa-B kinase subunit epsilon isoform X1 [K07211; EC 2.7.11.10]
* IRF5 (101145333): interferon regulatory factor 5 isoform X1 [K09446]
* IRF7 (101138881): interferon regulatory factor 7 isoform X2 [K09447]
* CXCL8 (101130732): interleukin-8 [K10030]
* TLR2 (101128447): toll-like receptor 2 precursor [K10159]
* TLR4 (101148715): toll-like receptor 4 precursor [K10160]
* 101154047: toll-like receptor 9 isoform X1 [K10161]
* TLR5 (101142932): toll-like receptor 5 [K10168]
* TLR6 (101128798): toll-like receptor 6 isoform X1 [K10169]
* TLR8 (101152298): toll-like receptor 8 isoform X2 [K10170]
* JAK1 (101133331): tyrosine-protein kinase JAK1 [K11217; EC 2.7.10.2]
* TYK2 (101129051): non-receptor tyrosine-protein kinase TYK2 isoform X1 [K11219; EC 2.7.10.2]
* STAT1 (101131770): signal transducer and activator of transcription 1-alpha/beta [K11220]
* STAT2 (101146695): signal transducer and activator of transcription 2 isoform X1 [K11221]
* CCL5 (101125807): C-C motif chemokine 5 isoform X1 [K12499]
* CXCL10 (101147442): C-X-C motif chemokine 10 [K12671]
* CXCL11 (101148155): C-X-C motif chemokine 11 isoform X2 [K12672]
* 101123729: C-C motif chemokine 4 [K12964]
* 101140367: uncharacterized protein LOC101140367 isoform X1 [K12964]
* 129533812: C-C motif chemokine 4 [K12964]

The pathway described above: Toll-like receptor signaling pathway - Gorilla gorilla gorilla (western lowland gorilla)
KEGG pathway ggo04620
Class: Organismal Systems > Immune system
